Pseudomonas_veronii_1YdBTEX2_SEED_model (auz107/DS_Lab): Glycerolipid metabolism
Organism: Pseudomonas veronii 1YdBTEX2
4 reactions and 18 genes.
The model file names no subsystems; reactions are grouped by the subsystem or pathway that their identifiers have in BiGG, VMH, KEGG or MetaCyc, so a group may be only a fragment of its pathway.

reaction | equation | compartment | EC | gene rule | PMID
rxn00744_c0: ATP:glycerone phosphotransferase | ATP + Glycerone <=> ADP + Glycerone-phosphate | cytosol_0 | 2.7.1.29 | kb|g.31903.CDS.2068 or kb|g.31903.CDS.2883 | -
rxn00763_c0: Glycerol:NAD+ oxidoreductase | NAD + Glycerol <=> H+ + NADH + D-Glyceraldehyde | cytosol_0 | 1.1.1.1 | kb|g.31903.CDS.712 or kb|g.31903.CDS.3649 or kb|g.31903.CDS.3520 or kb|g.31903.CDS.4131 or kb|g.31903.CDS.3843 or kb|g.31903.CDS.1055 or kb|g.31903.CDS.5124 | -
rxn01286_c0: D-Glyceraldehyde:NAD+ oxidoreductase | H2O + NAD + D-Glyceraldehyde => 2 H+ + NADH + Glycerate | cytosol_0 | 1.2.1.3 | kb|g.31903.CDS.1680 or kb|g.31903.CDS.3969 or kb|g.31903.CDS.764 or kb|g.31903.CDS.4130 or kb|g.31903.CDS.2394 or kb|g.31903.CDS.3528 or kb|g.31903.CDS.2813 or kb|g.31903.CDS.2061 | -
rxn00615_c0: ATP:glycerol 3-phosphotransferase | ATP + Glycerol <=> Glycerol-3-phosphate + ADP | cytosol_0 | 2.7.1.30 | kb|g.31903.CDS.95 | -